One subsystem of Path2Models BMID000000140999, a genome-scale metabolic model of Glaciecola sp. (strain 4H-3-7+YE-5): 1 reaction and 1 gene.
The model assigns no subsystems; reactions are grouped by the KEGG pathway of their KEGG reaction, so a group may be only a fragment of its pathway. Arrows are two-way because the pipeline did not curate directions.

1. MNXR17576_i, EC 3.10.1.1
   H2O + MNXM9281 ⇌ sulfate + MNXM9287  (intracellular)
   Genes: Glaag_1823

Subsystem: Glycosaminoglycan degradation